Organism: Phyllobacterium phragmitis. Proteins placed by automatic annotation (unreviewed entries).

Sub-pathway: D-ribose 5-phosphate from D-ribulose 5-phosphate (non-oxidative stage)
Step 1 of 1: ribose-5-phosphate isomerase (EC 5.3.1.6). Genes: rpiA (C5748_20880, A0A2S9ILY7)
  aldehydo-D-ribose 5-phosphate = D-ribulose 5-phosphate [RHEA:14657]

Sub-pathway: D-glyceraldehyde 3-phosphate and beta-D-fructose 6-phosphate from D-ribose 5-phosphate and D-xylulose 5-phosphate (non-oxidative stage)
Step 2 of 3: transaldolase (EC 2.2.1.2). Genes: fsa (C5748_08430, A0A2S9ITL4)
  D-sedoheptulose 7-phosphate + D-glyceraldehyde 3-phosphate = D-erythrose 4-phosphate + beta-D-fructose 6-phosphate [RHEA:17053]

Sub-pathway: D-ribulose 5-phosphate from D-glucose 6-phosphate (oxidative stage)
Step 1 of 3: glucose-6-phosphate dehydrogenase (NADP(+)) (EC 1.1.1.49); glucose-6-phosphate dehydrogenase [NAD(P)(+)] (EC 1.1.1.363). Genes: zwf (C5748_22840, A0A2S9IL14)
  D-glucose 6-phosphate + NADP(+) = 6-phospho-D-glucono-1,5-lactone + NADPH + H(+) [RHEA:15841]
Step 2 of 3: 6-phosphogluconolactonase (EC 3.1.1.31). Genes: pgl (C5748_22845, A0A2S9IL13)
  6-phospho-D-glucono-1,5-lactone + H2O = 6-phospho-D-gluconate + H(+) [RHEA:12556]
Step 3 of 3: phosphogluconate dehydrogenase (NADP(+)-dependent, decarboxylating) (EC 1.1.1.44). Genes: C5748_14825 (A0A2S9IQ96)
  6-phospho-D-gluconate + NADP(+) = D-ribulose 5-phosphate + CO2 + NADPH [RHEA:10116]

Pathway: pentose phosphate pathway (carbohydrate degradation) in Phyllobacterium phragmitis.
